Organism: Brachypodium distachyon
Source: MapMan bin assignment (PLAZA 5.0)

Double-strand break kinase (1):
- LOC100845900 (serine/threonine-protein kinase ATM)

Regulator (1):
- LOC100834693 (SUPPRESSOR OF GAMMA RESPONSE 1)

Checkpoint activation (7):
LOC100825762, LOC100846687, LOC100831912, LOC100841158, LOC100820871, LOC100829058, Bradi3g02740

MapMan bin: DNA damage response > DNA damage sensing and signalling
Identifier: 14.1
Parent bin: DNA damage response
Child terms with annotated genes: DNA damage response > DNA damage sensing and signalling > DNA double-strand break response kinase (ATM) (1); DNA damage response > DNA damage sensing and signalling > DNA damage response regulator (SOG1) (1); DNA damage response > DNA damage sensing and signalling > DNA damage checkpoint activation (7)
